# TNF signaling pathway - Ochotona princeps (American pika)
KEGG pathway opi04668
Organism: Ochotona princeps (American pika) (Eukaryotes > Animals > Mammals > Lagomorpha)
Genes are placed on KEGG's reference pathway by orthology. The organism may not use every step.
Class: Environmental Information Processing > Signal transduction

Interactions and regulation (reference wiring, genes placed by orthology)
Key: -> activation, -| inhibition, => induced expression, =| repressed expression, --- binding, -+- dissociation, ..> indirect effect, -/- lost interaction, ... state change.
TNF -> TNFRSF1A
TNFRSF1A -> TRADD
TNFRSF1A -+- BAG4
TRAF2/TRAF5 -> MAP3K7; MAP3K14; BIRC2/BIRC3
BIRC2/BIRC3 ubiquitinates RIPK1
RIPK1 -> IKBKG
MAP3K7 phosphorylates MAP2K4/MAP2K7, MAP2K3/MAP2K6 and IKBKB
MAP2K3/MAP2K6 phosphorylates MAPK11 group (MAPK11, MAPK12, MAPK14, MAPK13)
MAPK11 group -> CEBPB
MAPK11 group ..> RPS6KA5/RPS6KA4
RPS6KA5/RPS6KA4 -> CREB1 group (CREB1, CREB3L4, CREB3L2, CREB3L1, CREB3, CREB3L3, ATF2, ATF4, CREB5, ATF6B)
MAP2K4/MAP2K7 phosphorylates MAPK8/MAPK9/MAPK10
MAPK8/MAPK9/MAPK10 ..> JUN/FOS
MAPK8/MAPK9/MAPK10 -> ITCH (phosphorylation)
ITCH -| CFLAR
CFLAR -| CASP8/CASP10
CASP8/CASP10 -> CASP7; CASP3
IKBKB phosphorylates NFKBIA
NFKBIA -+- RELA/NFKB1
RELA/NFKB1 => CFLAR
MAP3K14 phosphorylates CHUK
MAP3K5 -> MAP2K4/MAP2K7
MAP3K8 -> MAP2K4/MAP2K7
MAP3K8 phosphorylates MAP2K1
MAP2K1 phosphorylates MAPK3/101525427 [ERK]
MAPK3/101525427 [ERK] ..> RPS6KA5/RPS6KA4
RIPK1 --- RIPK3
RIPK3 phosphorylates MLKL
RIPK1 -> FADD (phosphorylation)
FADD -> CASP8/CASP10
TNF/LTA -> TNFRSF1B
TNFRSF1B -> TRAF2; DAB2IP
TNFRSF1B -> IRF1 (indirect effect)
TRAF2 -> PIK3CA group (PIK3CA, PIK3CB, PIK3CD, PIK3R1, PIK3R3, PIK3R2); MAP3K14; BIRC2/BIRC3
MAP3K14 phosphorylates IKBKG/IKBKB/CHUK
IKBKG/IKBKB/CHUK phosphorylates NFKBIA
PIK3CA group ..> AKT1/AKT3/AKT2 (phosphorylation)
BIRC2/BIRC3 -> RIPK1
RIPK1 -> MAP2K3
MAP2K3 phosphorylates MAPK11 group
DAB2IP ..> MAPK8/MAPK9/MAPK10
MAPK8/MAPK9/MAPK10 phosphorylates JUN
IRF1 => IFNB1

Genes
PIK3CA (101519449): phosphatidylinositol 4,5-bisphosphate 3-kinase catalytic subunit alpha isoform [K00922; EC 2.7.1.153]
PIK3CB (101533024): phosphatidylinositol 4,5-bisphosphate 3-kinase catalytic subunit beta isoform [K00922; EC 2.7.1.153]
PIK3CD (101533851): phosphatidylinositol 4,5-bisphosphate 3-kinase catalytic subunit delta isoform isoform X3 [K00922; EC 2.7.1.153]
101528146: stromelysin-1 [K01394; EC 3.4.24.17]
MMP9 (101532937): matrix metalloproteinase-9 [K01403; EC 3.4.24.35]
CASP3 (101531640): caspase-3 isoform X1 [K02187; EC 3.4.22.56]
FADD (101521668): FAS-associated death domain protein [K02373]
NFKB1 (101531611): LOW QUALITY PROTEIN: nuclear factor NF-kappa-B p105 subunit [K02580]
PIK3R1 (101517982): phosphatidylinositol 3-kinase regulatory subunit alpha isoform X1 [K02649]
PIK3R3 (101528030): phosphatidylinositol 3-kinase regulatory subunit gamma isoform X1 [K02649]
PIK3R2 (101532354): phosphatidylinositol 3-kinase regulatory subunit beta [K02649]
RIPK1 (101525469): receptor-interacting serine/threonine-protein kinase 1 [K02861; EC 2.7.11.1]
TNF (101525561): tumor necrosis factor isoform X2 [K03156]
TNFRSF1A (101530319): tumor necrosis factor receptor superfamily member 1A [K03158]
TRADD (101518461): tumor necrosis factor receptor type 1-associated DEATH domain protein [K03171]
TRAF1 (101532077): TNF receptor-associated factor 1 [K03172]
TRAF2 (101527835): TNF receptor-associated factor 2 isoform X2 [K03173; EC 2.3.2.27]
TRAF3 (101522714): TNF receptor-associated factor 3 isoform X1 [K03174]
MAP2K1 (101533612): dual specificity mitogen-activated protein kinase kinase 1 [K04368; EC 2.7.12.2]
101525427: mitogen-activated protein kinase 1 [K04371; EC 2.7.11.24]
MAPK3 (101530701): mitogen-activated protein kinase 3 isoform X1 [K04371; EC 2.7.11.24]
ATF4 (101521567): cyclic AMP-dependent transcription factor ATF-4 [K04374]
FOS (101526067): proto-oncogene c-Fos isoform X1 [K04379]
FAS (101528938): tumor necrosis factor receptor superfamily member 6 [K04390]
CASP7 (101528295): caspase-7 [K04397; EC 3.4.22.60]
CASP8 (101521762): caspase-8 [K04398; EC 3.4.22.61]
CASP10 (101520873): caspase-10 [K04400; EC 3.4.22.63]
TAB1 (101519619): TGF-beta-activated kinase 1 and MAP3K7-binding protein 1 [K04403]
TAB2 (101517735): TGF-beta-activated kinase 1 and MAP3K7-binding protein 2 [K04404]
MAP3K8 (101520715): mitogen-activated protein kinase kinase kinase 8 [K04415; EC 2.7.11.25]
MAP3K5 (101530376): mitogen-activated protein kinase kinase kinase 5 [K04426; EC 2.7.11.25]
MAP3K7 (101533713): mitogen-activated protein kinase kinase kinase 7 isoform X1 [K04427; EC 2.7.11.25]
MAP2K4 (101517343): dual specificity mitogen-activated protein kinase kinase 4 isoform X1 [K04430; EC 2.7.12.2]
MAP2K7 (101518825): dual specificity mitogen-activated protein kinase kinase 7 isoform X1 [K04431; EC 2.7.12.2]
MAP2K3 (101517788): dual specificity mitogen-activated protein kinase kinase 3 [K04432; EC 2.7.12.2]
MAP2K6 (101519949): dual specificity mitogen-activated protein kinase kinase 6 [K04433; EC 2.7.12.2]
MAPK8 (101518695): mitogen-activated protein kinase 8 [K04440; EC 2.7.11.24]
MAPK9 (101524844): mitogen-activated protein kinase 9 isoform X1 [K04440; EC 2.7.11.24]
MAPK10 (101531453): mitogen-activated protein kinase 10 isoform X1 [K04440; EC 2.7.11.24]
MAPK11 (101524339): mitogen-activated protein kinase 11 [K04441; EC 2.7.11.24]
MAPK12 (101524571): mitogen-activated protein kinase 12 isoform X1 [K04441; EC 2.7.11.24]
MAPK14 (101525120): mitogen-activated protein kinase 14 isoform X1 [K04441; EC 2.7.11.24]
MAPK13 (101525684): mitogen-activated protein kinase 13 [K04441; EC 2.7.11.24]
RPS6KA5 (101529776): ribosomal protein S6 kinase alpha-5 [K04445; EC 2.7.11.1]
JUN (101521685): transcription factor AP-1 [K04448]
ATF2 (101526116): cyclic AMP-dependent transcription factor ATF-2 isoform X1 [K04450]
AKT1 (101519021): RAC-alpha serine/threonine-protein kinase [K04456; EC 2.7.11.1]
AKT3 (101525801): RAC-gamma serine/threonine-protein kinase isoform X1 [K04456; EC 2.7.11.1]
AKT2 (101533296): RAC-beta serine/threonine-protein kinase [K04456; EC 2.7.11.1]
MAP3K14 (101516061): mitogen-activated protein kinase kinase kinase 14 [K04466; EC 2.7.11.25]
CHUK (101536073): inhibitor of nuclear factor kappa-B kinase subunit alpha [K04467; EC 2.7.11.10]
IL1B (101529213): interleukin-1 beta [K04519]
SOCS3 (101522074): suppressor of cytokine signaling 3 [K04696]
CFLAR (101521112): CASP8 and FADD-like apoptosis regulator [K04724]
XIAP (101530290): E3 ubiquitin-protein ligase XIAP [K04725; EC 2.3.2.27]
NFKBIA (101536420): NF-kappa-B inhibitor alpha [K04734]
RELA (101530066): transcription factor p65 [K04735]
TNFRSF1B (101523232): tumor necrosis factor receptor superfamily member 1B [K05141]
IL18R1 (101518968): interleukin 18 receptor 1 [K05173]
IL6 (101531329): interleukin-6 precursor [K05405]
IFNB1 (101533318): interferon beta [K05415]
LIF (101520848): leukemia inhibitory factor [K05419]
CSF2 (101522477): granulocyte-macrophage colony-stimulating factor [K05427]
IL15 (101536339): interleukin-15 [K05433]
VEGFD (101531698): vascular endothelial growth factor D [K05449]
VEGFC (101535171): vascular endothelial growth factor C [K05449]
CSF1 (101530838): macrophage colony-stimulating factor 1 [K05453]
LTA (101525798): lymphotoxin-alpha [K05468]
101521831: C-X-C motif chemokine 1/2/3 [K05505]
101534748: C-X-C motif chemokine 1/2/3 [K05505]
101534993: C-X-C motif chemokine 1/2/3 [K05505]
101522082: C-X-C motif chemokine 5/6 [K05506]
CX3CL1 (101523842): fractalkine [K05508]
ITCH (101525667): E3 ubiquitin-protein ligase Itchy homolog [K05632; EC 2.3.2.26]
CREB1 (101532574): cyclic AMP-responsive element-binding protein 1 isoform X1 [K05870]
JAG1 (101526503): protein jagged-1 [K06052]
ADAM17 (101532279): disintegrin and metalloproteinase domain-containing protein 17 isoform X1 [K06059; EC 3.4.24.86]
ICAM1 (101533287): intercellular adhesion molecule 1 [K06490]
VCAM1 (101536660): vascular cell adhesion protein 1 isoform X1 [K06527]
IKBKB (101517015): inhibitor of nuclear factor kappa-B kinase subunit beta isoform X1 [K07209; EC 2.7.11.10]
IKBKG (101535976): NF-kappa-B essential modulator [K07210]
MMP14 (101516419): matrix metalloproteinase-14 [K07763; EC 3.4.24.80]
CYLD (101518936): ubiquitin carboxyl-terminal hydrolase CYLD isoform X2 [K08601; EC 3.4.19.12]
RIPK3 (101517316): receptor-interacting serine/threonine-protein kinase 3 [K08847; EC 2.7.11.1]
MLKL (101521310): mixed lineage kinase domain-like protein [K08849; EC 2.7.11.1]
JUNB (101519957): transcription factor jun-B [K09028]
CREB5 (101534608): cyclic AMP-responsive element-binding protein 5 isoform X1 [K09047]
CREB3L4 (101523446): cyclic AMP-responsive element-binding protein 3-like protein 4 isoform X1 [K09048]
CREB3L2 (101531761): cyclic AMP-responsive element-binding protein 3-like protein 2 [K09048]
CREB3L1 (101532689): cyclic AMP-responsive element-binding protein 3-like protein 1 [K09048]
CREB3 (101532921): cyclic AMP-responsive element-binding protein 3 [K09048]
CREB3L3 (101533371): cyclic AMP-responsive element-binding protein 3-like protein 3 [K09048]
ATF6B (101517365): cyclic AMP-dependent transcription factor ATF-6 beta isoform X1 [K09049]
BCL3 (101524759): B-cell CLL/lymphoma 3 protein [K09258]
IRF1 (101523850): interferon regulatory factor 1 [K09444]
BAG4 (101534272): BAG family molecular chaperone regulator 4 isoform X1 [K09558]
TRAF5 (101524603): TNF receptor-associated factor 5 isoform X2 [K09849]
CEBPB (101518300): CCAAT/enhancer-binding protein beta [K10048]
NOD2 (101519922): nucleotide-binding oligomerization domain-containing protein 2 [K10165]
TNFAIP3 (101530617): LOW QUALITY PROTEIN: tumor necrosis factor alpha-induced protein 3 [K11859; EC 3.4.19.12]
PTGS2 (101536557): prostaglandin G/H synthase 2 [K11987; EC 1.14.99.1]
CCL5 (101524583): C-C motif chemokine 5 [K12499]
CXCL10 (101532327): C-X-C motif chemokine 10 [K12671]
TAB3 (101519042): TGF-beta-activated kinase 1 and MAP3K7-binding protein 3 [K12793]
101528497: C-C motif chemokine 2 [K14624]
CCL20 (101525555): C-C motif chemokine 20 [K14625]
BIRC2 (101526404): baculoviral IAP repeat-containing protein 2 [K16060]
BIRC3 (101529445): baculoviral IAP repeat-containing protein 3 [K16060]
EDN1 (101526700): endothelin-1 [K16366]
RPS6KA4 (101533374): ribosomal protein S6 kinase alpha-4 [K16510; EC 2.7.11.1]
DNM1L (101523471): dynamin-1-like protein isoform X1 [K17065; EC 3.6.5.5]
DAB2IP (101533129): disabled homolog 2-interacting protein [K19901]
FRMD8 (101530238): FERM domain-containing protein 8 [K23972]
